MapMan bin: Photosynthesis > photophosphorylation > chlororespiration > NADH dehydrogenase-like (NDH) complex > assembly and maintenance > assembly factor (CRR7)
Species: Helianthus annuus
Database: MapMan bin assignment (PLAZA 5.0)
Identifier: 1.1.8.1.6.6
Parent bin: Photosynthesis > photophosphorylation > chlororespiration > NADH dehydrogenase-like (NDH) complex > assembly and maintenance

Genes assigned to this bin (1):
- HanXRQChr07g0199761
